Organism: Streptosporangium minutum. Proteins placed by automatic annotation (unreviewed entries).

Other members. Genes: lspA (CA984_14585, A0A243RNL6)

Pathway: lipoprotein biosynthesis (signal peptide cleavage) (protein modification) in Streptosporangium minutum.
